Mureine biosynthesis in Helcobacillus massiliensis UMB10441

Genome GCF_033106145.1 (Actinomycetota); 11 of 11 orthologous groups present.

- MurA, UDP-N-acetylglucosamine enolpyruvyl transferase (COG0766; EC 2.5.1.7): R3I40_RS03550 (WP_183374017.1, 438 aa)
- MurB, UDP-N-acetylmuramate dehydrogenase (COG0812; 1.3.1.98): R3I40_RS02280 (WP_285262364.1, 363 aa)
- MurC, UDP-N-acetylmuramate-alanine ligase (COG0773; EC 6.3.2.8): R3I40_RS01835 (WP_239375566.1, 510 aa)
- MurD, UDP-N-acetylmuramoylalanine-D-glutamate ligase (COG0771; EC 6.3.2.9): R3I40_RS01820 (WP_239375570.1, 494 aa)
- MurE, UDP-N-acetylmuramyl tripeptide synthase (COG0769; EC 6.3.2.13): R3I40_RS01805 (WP_183373510.1, 523 aa)
- MurF, UDP-N-acetylmuramyl pentapeptide synthase (COG0770; EC 6.3.2.10): R3I40_RS01810 (WP_183373511.1, 471 aa)
- Rfe, UDP-N-acetylmuramyl pentapeptide phosphotransferase/UDP-N-acetylglucosamine-1-phosphate transferase (COG0472; EC 2.7.8.13): R3I40_RS01815 (WP_183373512.1, 362 aa), R3I40_RS03280 (WP_259923225.1, 374 aa)
- MurG, UDP-N-acetylglucosamine:LPS N-acetylglucosamine transferase (COG0707; EC 2.4.1.227): R3I40_RS01830 (WP_183373515.1, 359 aa)
- MurI, Glutamate racemase (COG0796; EC 5.1.1.3): R3I40_RS02840 (WP_183373800.1, 277 aa)
- DdlA, D-alanine-D-alanine ligase (COG1181; EC 6.3.2.4): R3I40_RS03565 (WP_285262076.1, 371 aa)
- Alr, Alanine racemase (COG0787; EC 5.1.1.1): R3I40_RS07230 (WP_285261888.1, 766 aa)
